Organism: Parvibacter caecicola. Proteins placed by automatic annotation (unreviewed entries).

Sub-pathway: dimethylallyl diphosphate from (2E)-4-hydroxy-3-methylbutenyl diphosphate
Step 1 of 1: 4-hydroxy-3-methylbut-2-enyl diphosphate reductase (EC 1.17.7.4). Genes: ispH (E5982_00875, A0A4T9TD02)
  isopentenyl diphosphate + 2 oxidized [2Fe-2S]-[ferredoxin] + H2O = (2E)-4-hydroxy-3-methylbut-2-enyl diphosphate + 2 reduced [2Fe-2S]-[ferredoxin] + 2 H(+) [RHEA:24488]
  dimethylallyl diphosphate + 2 oxidized [2Fe-2S]-[ferredoxin] + H2O = (2E)-4-hydroxy-3-methylbut-2-enyl diphosphate + 2 reduced [2Fe-2S]-[ferredoxin] + 2 H(+) [RHEA:24825]

Pathway: dimethylallyl diphosphate biosynthesis (isoprenoid biosynthesis) in Parvibacter caecicola.
